Reactions with no subsystem in Patulibacter medicamentivorans I11
Subsystem of EMBL GEMs Patulibacter medicamentivorans I11, a genome-scale metabolic model of Patulibacter medicamentivorans I11. It holds 27 reactions and 23 genes.

1. Alcohol dehydrogenase (propanol), EC 1.1.1.202
   Nicotinamide adenine dinucleotide + 1-Propanol <=> H+ + Nicotinamide adenine dinucleotide - reduced + Propanal  (cytosol)
   Genes: WP_007570310.1

2. Arsenate reductase (thioredoxin), EC 1.20.4.4
   Arsenate + Reduced thioredoxin => Arsenite + H2O + Oxidized thioredoxin  (cytosol)
   Genes: WP_007569543.1

3. 3 hydroxyacyl CoA dehydratase  3 hydroxydodecanoyl CoA
   (S)-3-Hydroxydodecanoyl-CoA <=> H2O + Trans Dodec 2 enoyl CoA  (cytosol)
   Genes: WP_007573950.1 or WP_007578322.1

4. NAD(P)H-flavin oxidoreductase, EC 1.5.1.39
   Reduced FMN + Nicotinamide adenine dinucleotide phosphate => FMN + H+ + Nicotinamide adenine dinucleotide phosphate - reduced  (cytosol)
   Genes: WP_007578223.1

5. Glutaredoxin reductase, EC 1.8.4.2
   Glutaredoxin (oxidized) + 2 Reduced glutathione => Glutaredoxin (reduced) + Oxidized glutathione  (cytosol)
   Genes: WP_007572582.1 or WP_007574600.1

6. SCYSSL
   2 Reduced glutathione + S-Sulfo-L-cysteine <=> L-Cysteine + Oxidized glutathione + H+ + Sulfite  (cytosol)

7. Cysteine lyase (nadph)
   L-Cysteine + H+ + Nicotinamide adenine dinucleotide phosphate - reduced => L-Alanine + Hydrogen sulfide + Nicotinamide adenine dinucleotide phosphate  (cytosol)
   Genes: WP_007576360.1

8. Biomass reaction
   0.000215957 10-Formyltetrahydrofolate + 0.497466 L-Alanine + 0.000215957 S-Adenosyl-L-methionine + 0.286451 L-Arginine + 0.233442 L-Asparagine + 0.233442 L-Aspartate + 52.4155 ATP + 0.00504062 Calcium + 0.00504062 Chloride + 0.000557809 Coenzyme A + 9.68419e-05 Co2+ + 0.129292 CTP + 0.000686609 Cu2+ + 0.0886878 L-Cysteine + 0.0253397 DATP + 0.0261638 DCTP + 0.0261638 DGTP + 0.0253397 DTTP + 0.000215957 Flavin adenine dinucleotide oxidized + 0.00650293 Fe2+ + 0.00756142 Fe3+ + 0.254849 L-Glutamine + 0.254849 L-Glutamate + 0.59329 Glycine + 0.208303 GTP + 47.0666 H2O + 0.0917461 L-Histidine + 0.281354 L-Isoleucine + 0.189029 Potassium + 0.436303 L-Leucine + 0.332324 L-Lysine + 0.148832 L-Methionine + 0.00840103 Magnesium + 0.000215957 5,10-Methylenetetrahydrofolate + 0.000669178 Mn2+ + 9.68419e-05 Menaquinol 8 + 0.00177318 Nicotinamide adenine dinucleotide + 0.000432883 Nicotinamide adenine dinucleotide phosphate + 0.179414 L-Phenylalanine + 0.214074 L-Proline + 0.000215957 Pyridoxal 5'-phosphate + 0.000215957 Riboflavin + 0.208977 L-Serine + 0.004201 Sulfate + 0.000215957 5,6,7,8-Tetrahydrofolate + 0.000215957 Thiamine diphosphate + 0.245675 L-Threonine + 0.0550478 L-Tryptophan + 0.133541 L-Tyrosine + 0.0968419 Undecaprenyl-diphospho-N-acetylmuramoyl-(N-acetylglucosamine)-L-ala-D-glu-meso-2,6-diaminopimeloyl-D-ala-D-ala + 0.139553 UTP + 0.409798 L-Valine + 0.000330231 Zinc => 52.2462 ADP + 52.2462 H+ + 52.242 Phosphate + 0.749462 Diphosphate  (cytosol)

9. O succinylhomoserine lyase  L cysteine
   L-Cysteine + O-Succinyl-L-homoserine => H+ + Succinate + L Cystathionine  (cytosol)
   Genes: WP_081488232.1

10. Cystathionine g lyase
   H2O + L Cystathionine => 2-Oxobutanoate + L-Cysteine + Ammonium  (cytosol)
   Genes: WP_081488232.1

11. 3 hydroxyacyl CoA dehydrogenase  acetoacetyl CoA
   Acetoacetyl-CoA + H+ + Nicotinamide adenine dinucleotide - reduced <=> Nicotinamide adenine dinucleotide + S 3 Hydroxybutyryl CoA  (cytosol)
   Genes: WP_007577244.1

12. 3 hydroxyacyl CoA dehydratase  3 hydroxybutanoyl CoA
   S 3 Hydroxybutyryl CoA <=> Crotonoyl-CoA + H2O  (cytosol)
   Genes: WP_007573950.1 or WP_007578322.1

13. IMP cyclohydrolase, EC 3.5.4.10
   5-Formamido-1-(5-phospho-D-ribosyl)imidazole-4-carboxamide => H2O + IMP  (cytosol)
   Genes: WP_007578697.1

14. Acetohydroxy acid isomeroreductase, EC 1.1.1.86
   (S)-2-Acetolactate + H+ + Nicotinamide adenine dinucleotide phosphate - reduced => (R)-2,3-Dihydroxy-3-methylbutanoate + Nicotinamide adenine dinucleotide phosphate  (cytosol)
   Genes: WP_007571274.1

15. 3-ketoacyl-CoA thiolase, EC 2.3.1.9
   3-Oxohexanoyl-CoA + Coenzyme A => Acetyl-CoA + Butanoyl-CoA  (cytosol)
   Genes: WP_007570869.1 or WP_007573747.1 or WP_007575787.1

16. Hydroxymethylglutaryl CoA synthase (ir), EC 2.3.3.10
   Acetoacetyl-CoA + Acetyl-CoA + H2O => Coenzyme A + H+ + Hydroxymethylglutaryl CoA  (cytosol)
   Genes: WP_007571514.1

17. 3-ketoacyl-CoA thiolase, EC 2.3.1.9
   3-Oxooctanoyl-CoA + Coenzyme A => Acetyl-CoA + Hexanoyl-CoA (n-C6:0CoA)  (cytosol)
   Genes: WP_007570869.1 or WP_007573747.1 or WP_007575787.1

18. 3-ketoacyl-CoA thiolase, EC 2.3.1.9
   3-Oxodecanoyl-CoA + Coenzyme A => Acetyl-CoA + Octanoyl-CoA (n-C8:0CoA)  (cytosol)
   Genes: WP_007570869.1 or WP_007573747.1 or WP_007575787.1

19. 3-ketoacyl-CoA thiolase, EC 2.3.1.9
   3-Oxododecanoyl-CoA + Coenzyme A => Acetyl-CoA + Decanoyl-CoA (n-C10:0CoA)  (cytosol)
   Genes: WP_007570869.1 or WP_007573747.1 or WP_007575787.1

20. 3-ketoacyl-CoA thiolase, EC 2.3.1.9
   3-Oxotetradecanoyl-CoA + Coenzyme A => Acetyl-CoA + Dodecanoyl-CoA (n-C12:0CoA)  (cytosol)
   Genes: WP_007570869.1 or WP_007573747.1 or WP_007575787.1

21. 3-ketoacyl-CoA thiolase, EC 2.3.1.9
   3-Oxohexadecanoyl-CoA + Coenzyme A => Acetyl-CoA + Tetradecanoyl-CoA (n-C14:0CoA)  (cytosol)
   Genes: WP_007570869.1 or WP_007573747.1 or WP_007575787.1

22. Methylmalonate semialdehyde dehydrogenase
   Coenzyme A + Nicotinamide adenine dinucleotide + 2R 2 Methyl 3 oxopropanoate => CO2 + Nicotinamide adenine dinucleotide - reduced + Propanoyl-CoA  (cytosol)
   Genes: WP_007571727.1

23. NADH oxidase, EC 1.6.3.3
   H+ + Nicotinamide adenine dinucleotide - reduced + O2 => Hydrogen peroxide + Nicotinamide adenine dinucleotide  (cytosol)
   Genes: WP_007570189.1 and WP_007576467.1

24. OP4ENH3, EC 4.2.1.80
   H2O + 2-Oxopent-4-enoate => 4-Hydroxy-2-oxopentanoate  (cytosol)
   Genes: WP_007569577.1

25. Phosphoglycerate kinase
   3-Phospho-D-glyceroyl phosphate + ADP <=> 3-Phospho-D-glycerate + ATP  (cytosol)
   Genes: WP_007575127.1

26. Phosphoglycerate mutase, EC 5.4.2.12
   3-Phospho-D-glycerate <=> D-Glycerate 2-phosphate  (cytosol)
   Genes: WP_007575132.1

27. Phosphonate hydrogenase (periplasm)
   H2O + Phosphonate => H2 + Phosphate  (periplasm)
   Genes: WP_007570898.1

Genes: WP_007570310.1, WP_007569543.1, WP_007576360.1, WP_081488232.1, WP_007573950.1, WP_007578322.1, WP_007578223.1, WP_007572582.1, WP_007574600.1, WP_007577244.1, WP_007571514.1, WP_007578697.1, WP_007571274.1, WP_007570869.1, WP_007573747.1, WP_007575787.1, WP_007571727.1, WP_007570189.1, WP_007576467.1, WP_007569577.1, WP_007575127.1, WP_007575132.1, WP_007570898.1